Saccharomyces cerevisiae YJM1478

Carbohydrate-active enzymes of this genome, by CAZy family (locus or protein name [GenBank protein]).
Taxonomy ID: 1294380
Lineage: cellular organisms; Eukaryota; Opisthokonta; Fungi; Dikarya; Ascomycota; saccharomyceta; Saccharomycotina; Saccharomycetes; Saccharomycetales; Saccharomycetaceae; Saccharomyces; Saccharomyces cerevisiae
Glycoside Hydrolases (GH) in 51 proteins; GlycosylTransferases (GT) in 65 proteins; Carbohydrate Esterases (CE) in 2 proteins; Auxiliary Activitys (AA) in 6 proteins; Carbohydrate-Binding Modules (CBM) in 15 proteins

GH5 (5): H828_YJM1478B00139 [AJP87767.1]; H828_YJM1478I00182 [AJR52473.1]; H828_YJM1478O00361 (Spr1) [AJU11185.1]; H828_YJM1478D00492 (Exg2) [AJV15369.1]; H828_YJM1478L05129 (Exg1) [AJV68279.1]
GH13 (4): H828_YJM1478B00380 (Mal32) [AJP87992.1]; H828_YJM1478J00005 (Ima5) [AJR72929.1]; H828_YJM1478G00555 (Ima1) [AJS05462.1]; H828_YJM1478O00011 (Ima2) (fragment) [AJU11360.1]
GH13+GH133 (1): H828_YJM1478P00459 (Gdb1) [AJV92711.1]
GH16 (3): H828_YJM1478G00458 (Crh1) [AJS05370.1]; H828_YJM1478G00404 (Skn1) [AJS05326.1]; H828_YJM1478P00432 (Kre6) [AJV92686.1]
GH17 (4): H828_YJM1478G00550 (Bgl2) [AJS05457.1]; H828_YJM1478G00232 (Scw11) [AJS05170.1]; H828_YJM1478G00547 (Scw4) [AJS05454.1]; H828_YJM1478M00464 (Scw10) [AJS97940.1]
GH18 (1): H828_YJM1478D00600 (Cts2) [AJV15466.1]
GH18+CBM19 (1): H828_YJM1478L05116 (Cts1) [AJV68266.1]
GH28 (1): H828_YJM1478J00365 (Pgu1) [AJR73254.1]
GH31 (1): H828_YJM1478B00308 (Rot2) [AJP87923.1]
GH37 (1): H828_YJM1478D00238 (Nth1) [AJV15132.1]
GH38 (1): H828_YJM1478G00107 (Ams1) [AJS05059.1]
GH47 (3): H828_YJM1478J00344 (Mns1) [AJR73233.1]; H828_YJM1478H00266 (Mnl1) [AJU23058.1]; H828_YJM1478L00117 (Mnl2) [AJV68076.1]
GH63 (1): H828_YJM1478G00233 (Cwh41) [AJS05171.1]
GH65 (1): H828_YJM1478P00303 (Ath1) [AJV92570.1]
GH72 (3): H828_YJM1478M00367 (Gas3) [AJS97848.1]; H828_YJM1478O00139 (Gas5) [AJU10990.1]; H828_YJM1478O00035 (Gas4) [AJU10896.1]
GH72+CBM43 (2): H828_YJM1478M00466 (Gas1) [AJS97942.1]; H828_YJM1478L05174 (Gas2) [AJV68314.1]
GH76 (2): H828_YJM1478M00391 (Dfg5) [AJS97872.1]; H828_YJM1478K00177 (Dcw1) [AJS54654.1]
GH81 (2): H828_YJM1478N00400 (Dse4) [AJT31977.1]; H828_YJM1478L00197 (Acf2) [AJV68150.1]
GH132 (5): H828_YJM1478I00050 (Sim1) [AJR52358.1]; H828_YJM1478J00097 (Nca3) [AJR73015.1]; H828_YJM1478M00399 [AJS97879.1]; H828_YJM1478N00260 (Sun4) [AJT31855.1]; H828_YJM1478K00267 (Uth1) [AJS54735.1]
GHnc (5): H828_YJM1478B00162 (Ecm33) [AJP87789.1]; H828_YJM1478C00022 (Sps22) [AJQ42204.1]; H828_YJM1478M00347 [AJS97829.1]; H828_YJM1478D00745 (Sps2) [AJV15605.1]; H828_YJM1478D00292 (Pst1) [AJV15181.1]
GT1 (3): H828_YJM1478B00155 (Alg14) [AJP87782.1]; H828_YJM1478G00213 (Alg13) [AJS05154.1]; H828_YJM1478L05025 (Atg26) [AJV68181.1]
GT2 (5): H828_YJM1478B00120 (Chs2) [AJP87751.1]; H828_YJM1478B00105 (Chs3) [AJP87738.1]; H828_YJM1478N00137 (Chs1) [AJT31740.1]; H828_YJM1478P00053 (Alg5) [AJV92333.1]; H828_YJM1478P00458 (Dpm1) [AJV92710.1]
GT3 (2): H828_YJM1478F00082 (Gsy1) [AJV25442.1]; H828_YJM1478L05089 (Gsy2) [AJV68240.1]
GT4 (3): H828_YJM1478G00195 (Alg2) [AJS05139.1]; H828_YJM1478N00278 (Alg11) [AJT31870.1]; H828_YJM1478P00105 (Spt14) [AJV92383.1]
GT8 (2): H828_YJM1478J00076 (Glg2) [AJR72994.1]; H828_YJM1478O00489 (Gnt1) [AJU11303.1]
GT15 (9): H828_YJM1478B00281 (Ktr4) [AJP87904.1]; H828_YJM1478B00289 (Ktr3) [AJP87912.1]; H828_YJM1478I00091 (Ktr7) [AJR52390.1]; H828_YJM1478J00074 (Yur1) [AJR72992.1]; H828_YJM1478N00301 (Ktr5) [AJT31889.1]; H828_YJM1478K00285 (Ktr2) [AJS54752.1]; H828_YJM1478O00272 (Ktr1) [AJU11104.1]; H828_YJM1478D00708 (Kre2) [AJV15570.1]; H828_YJM1478P00226 (Ktr6) [AJV92497.1]
GT20 (4): H828_YJM1478B00209 (Tps1) [AJP87832.1]; H828_YJM1478M00034 (Tsl1) [AJS97549.1]; H828_YJM1478M00417 (Tps3) [AJS97895.1]; H828_YJM1478D00313 (Tps2) [AJV15200.1]
GT22 (4): H828_YJM1478G00119 (Gpi10) [AJS05071.1]; H828_YJM1478N00360 (Alg12) [AJT31942.1]; H828_YJM1478N00114 (Alg9) [AJT31717.1]; H828_YJM1478O00319 (Smp3) [AJU11145.1]
GT24 (1): H828_YJM1478O00502 (Kre5) [AJU11316.1]
GT32 (4): H828_YJM1478B00243 (Csh1) [AJP87866.1]; H828_YJM1478J00290 (Hoc1) [AJR73182.1]; H828_YJM1478G00222 (Och1) [AJS05161.1]; H828_YJM1478P00222 (Sur1) [AJV92494.1]
GT33 (1): H828_YJM1478B00195 (Alg1) [AJP87818.1]
GT34 (2): H828_YJM1478J00033 (Mnn11) [AJR72955.1]; H828_YJM1478D00476 (Mnn10) [AJV15353.1]
GT35 (1): H828_YJM1478P00435 (Gph1) [AJV92688.1]
GT39 (6): H828_YJM1478A00038 (Pmt2) [AJO98218.1]; H828_YJM1478J00357 (Pmt4) [AJR73246.1]; H828_YJM1478G00468 (Pmt6) [AJS05379.1]; H828_YJM1478O00490 (Pmt3) [AJU11304.1]; H828_YJM1478D00147 (Pmt1) [AJV15046.1]; H828_YJM1478D00148 (Pmt5) [AJV15047.1]
GT48 (3): H828_YJM1478G00292 (Gsc2) [AJS05226.1]; H828_YJM1478M00465 (Fks3) [AJS97941.1]; H828_YJM1478L05173 (Fks1) [AJV68313.1]
GT50 (1): H828_YJM1478J00233 (Gpi14) [AJR73132.1]
GT57 (2): H828_YJM1478O00240 (Alg8) [AJU11076.1]; H828_YJM1478O00173 (Alg6) [AJU11018.1]
GT58 (1): H828_YJM1478B00026 (Alg3) [AJP87666.1]
GT59 (1): H828_YJM1478G00498 (Die2) [AJS05406.1]
GT62 (3): H828_YJM1478M00017 (Van1) [AJS97534.1]; H828_YJM1478P00229 (Mnn9) [AJV92500.1]; H828_YJM1478E00040 (Anp1) [AJU55171.1]
GT66 (1): H828_YJM1478G00237 (Stt3) [AJS05175.1]
GT71 (6): H828_YJM1478B00097 (Mnn2) [AJP87730.1]; H828_YJM1478I00159 (Mnt3) [AJR52452.1]; H828_YJM1478J00030 (Mnn5) [AJR72952.1]; H828_YJM1478G00007 (Mnt2) [AJS04965.1]; H828_YJM1478N00393 (Mnt4) [AJT31972.1]; H828_YJM1478E00080 (Mnn1) [AJU55205.1]
CE4 (2): H828_YJM1478L05137 (Cda1) [AJV68285.1]; H828_YJM1478L05139 (Cda2) [AJV68287.1]
AA1 (3): H828_YJM1478M00201 (Fet3) [AJS97693.1]; H828_YJM1478D00730 (Gmc1) [AJV15592.1]; H828_YJM1478F00020 (Fet5) [AJV25392.1]
AA6 (3): H828_YJM1478B00134 (Rfs1) [AJP87763.1]; H828_YJM1478C00067 (Ycp4) [AJQ42245.1]; H828_YJM1478D00267 (Pst2) [AJV15159.1]
CBM18+GH16 (2): H828_YJM1478L05047 (Crr1) [AJV68203.1]; H828_YJM1478E00036 (Utr2) [AJU55167.1]
CBM21 (4): H828_YJM1478I00128 (Pig2) [AJR52424.1]; H828_YJM1478O00348 (Gac1) [AJU11173.1]; H828_YJM1478L05105 (Pig1) [AJV68255.1]; H828_YJM1478E00144 (Gip2) [AJU55264.1]
CBM48 (5): H828_YJM1478G00054 (Sip2) [AJS05011.1]; H828_YJM1478N00154 (Mdg1) [AJT31756.1]; H828_YJM1478H00206 (Crp1) [AJU23002.1]; H828_YJM1478P00094 (Uip4) [AJV92373.1]; H828_YJM1478E00112 (Gal83) [AJU55234.1]
CBM48+GH13 (1): H828_YJM1478E00069 (Glc3) [AJU55196.1]